A KEGG organism pathway
Organism: Cajanus cajan (pigeon pea) (Eukaryotes > Plants > Eudicots > Pea family)
Projected from a reference pathway through KEGG orthologs, so not all of it need apply to this organism.

## Reaction sequence 1 (genes listed for only part of it)
(1) L-Methionine => S-Adenosyl-L-methionine. Orthophosphate + Diphosphate + S-Adenosyl-L-methionine <=> ATP + L-Methionine + H2O (R00177, EC 2.5.1.6). Catalysed by S-adenosylmethionine synthetase: 109788308, MAT3 (109792056), 109796585, 109796681, 109796779, 109805762, MTO3 (109808462), 109808944.
(2) S-Adenosyl-L-methionine => Nicotianamine. 3 S-Adenosyl-L-methionine <=> 3 5'-Methylthioadenosine + Nicotianamine (R00075, EC 2.5.1.43). Catalysed by nicotianamine synthase: 109790589, NAS4 (109797885), 109806164.
(3) Nicotianamine => 3''-Deamino-3''-oxonicotianamine. Reaction R07277. No gene is listed for this step.
(4) 3''-Deamino-3''-oxonicotianamine => 2'-Deoxymugineic acid. 2'-Deoxymugineic acid + NAD+ <=> 3''-Deamino-3''-oxonicotianamine + NADH + H+ (R07141, EC 1.1.1.285). Catalysed by 3''-deamino-3''-oxonicotianamine reductase: 109794487, 109812119, 109812121, 109812138. Alternatively: 2'-Deoxymugineic acid + NADP+ <=> 3''-Deamino-3''-oxonicotianamine + NADPH + H+ (R07142, EC 1.1.1.285). Catalysed by 3''-deamino-3''-oxonicotianamine reductase: 109794487, 109812119, 109812121, 109812138.
(5) 2'-Deoxymugineic acid => Mugineic acid. Reaction R07185. No gene is listed for this step.
(6) Mugineic acid => 3-Epihydroxymugineic acid. Reaction R07186. No gene is listed for this step.
(7) From the product of step 4: 2'-Deoxymugineic acid => 3-Epihydroxy-2'-deoxymugineic acid. Reaction R07187. No gene is listed for this step.
(8) 3-Epihydroxy-2'-deoxymugineic acid => 3-Epihydroxymugineic acid. Reaction R12826. No gene is listed for this step.

## Further reactions
* (S)-2,3-Epoxysqualene <=> beta-Amyrin (R06469, EC 5.4.99.39). Catalysed by beta-amyrin synthase: 109808037.
* beta-Amyrin => Oleanolic acid. beta-Amyrin + 3 Oxygen + 3 [Reduced NADPH---hemoprotein reductase] <=> Oleanolic acid + 3 [Oxidized NADPH---hemoprotein reductase] + 4 H2O (R10924, EC 1.14.14.126). Catalysed by beta-amyrin 28-monooxygenase: 109799571.
* (+)-Pinoresinol => Lariciresinol. Lariciresinol + NADP+ <=> (+)-Pinoresinol + NADPH + H+ (R10225, EC 1.23.1.1). Catalysed by pinoresinol/lariciresinol reductase: 109791501, 109801295, 109806363.
* Lariciresinol => Secoisolariciresinol. Secoisolariciresinol + NADP+ <=> Lariciresinol + NADPH + H+ (R10226, EC 1.23.1.2). Catalysed by pinoresinol/lariciresinol reductase: 109791501, 109801295, 109806363.
* (-)-Pinoresinol => (-)-Lariciresinol. (-)-Lariciresinol + NADP+ <=> (-)-Pinoresinol + NADPH + H+ (R10227, EC 1.23.1.3). Catalysed by pinoresinol/lariciresinol reductase: 109791501, 109801295, 109806363.
* (-)-Lariciresinol => (+)-Secoisolariciresinol. (+)-Secoisolariciresinol + NADP+ <=> (-)-Lariciresinol + NADPH + H+ (R10228, EC 1.23.1.4). Catalysed by pinoresinol/lariciresinol reductase: 109791501, 109801295, 109806363.
* cis-beta-D-Glucosyl-2-hydroxycinnamate => cis-2-Hydroxycinnamate. cis-beta-D-Glucosyl-2-hydroxycinnamate + H2O <=> cis-2-Hydroxycinnamate + D-Glucose (R04998, EC 3.2.1.21). Catalysed by beta-glucosidase: 109787675, 109789799, 109791772, 109798496, 109798497, 109798565, 109799160, 109799161, 109805798, 109805809, 109805952, BGLU42 (109807849), 109813093, 109815409, BGLU41 (109817892), 109819011; beta-glucosidase: 109789373, 109792572, 109792852, 109793978, 109794216, 109795486, 109796189, 109797170, 109806889, 109813830, 109816285; beta-glucosidase: 109793822, 109799992, 109807656, 109807657, 109807658, 109807946, 109808287, 109809297, 109819341, 109819342, 109819344, 109819346, 109819347.
* Feruloyl-CoA => 6-Hydroxyferuloyl-CoA. Feruloyl-CoA + 2-Oxoglutarate + Oxygen <=> 6-Hydroxyferuloyl-CoA + Succinate + CO2 (R11549, EC 1.14.11.61). Catalysed by feruloyl-CoA 6-hydroxylase: 109807179, 109818965.
* Scopoletin => Scopolin. UDP-glucose + Scopoletin <=> UDP + Scopolin (R03594, EC 2.4.1.128). Catalysed by scopoletin glucosyltransferase: 109816145, 109816147, 109816155, 109816156.
* Scopoletin => Fraxetin. Scopoletin + 2-Oxoglutarate + Oxygen <=> Fraxetin + Succinate + CO2 (R12222, EC 1.14.11.60). Catalysed by scopoletin 8-hydroxylase: 109790572, 109790573, 109790576, 109818815.
* Fraxetin => Sideretin. Fraxetin + [Reduced NADPH---hemoprotein reductase] + Oxygen <=> Sideretin + [Oxidized NADPH---hemoprotein reductase] + H2O (R12223, EC 1.14.14.164). Catalysed by fraxetin 5-hydroxylase: 109802833.
* 3-Dehydroshikimate => 3,5-Dehydroshikimate. 3-Dehydroshikimate + NADP+ <=> 3,5-Dehydroshikimate + NADPH + H+ (R12885, EC 1.1.1.25). Catalysed by 3-dehydroquinate dehydratase / shikimate dehydrogenase: 109789911, 109789924, 109794534, 109803351, MEE32 (109805092), 109812186.

This pathway is Biosynthesis of various plant secondary metabolites - Cajanus cajan (pigeon pea).
KEGG pathway ccaj00999
Class: Metabolism > Biosynthesis of other secondary metabolites
